Pathway: Carbon fixation in photosynthetic organisms - Arthrobacter alpinus A3
KEGG pathway arw00710
Organism: Arthrobacter alpinus A3 (Prokaryotes > Bacteria > Actinomycetota > Arthrobacter)
Projected from a reference pathway through KEGG orthologs, so not all of it need apply to this organism.
Class: Metabolism > Energy metabolism

CAM (Crassulacean acid metabolism), dark (module M00168, complete in this genome):
1) Phosphoenolpyruvate + CO2 => Oxaloacetate. Orthophosphate + Oxaloacetate <=> H2O + Phosphoenolpyruvate + CO2 (R00345, EC 4.1.1.31). Catalysed by phosphoenolpyruvate carboxylase: MB46_18425.
2) Oxaloacetate => (S)-Malate. (S)-Malate + NAD+ <=> Oxaloacetate + NADH + H+ (R00342, EC 1.1.1.37). Catalysed by malate dehydrogenase: MB46_12740.

Reductive pentose phosphate cycle (Calvin cycle) (module M00165, partly present):
1) CO2 + D-Ribulose 1,5-bisphosphate => 3-Phospho-D-glycerate. Reaction R00024. No gene is listed for this step.
2) 3-Phospho-D-glycerate => 3-Phospho-D-glyceroyl phosphate. ATP + 3-Phospho-D-glycerate <=> ADP + 3-Phospho-D-glyceroyl phosphate (R01512, EC 2.7.2.3). Catalysed by phosphoglycerate kinase: pgk (MB46_05065).
3) 3-Phospho-D-glyceroyl phosphate => D-Glyceraldehyde 3-phosphate. D-Glyceraldehyde 3-phosphate + Orthophosphate + NAD+ <=> 3-Phospho-D-glyceroyl phosphate + NADH + H+ (R01061, EC 1.2.1.12). Catalysed by glyceraldehyde 3-phosphate dehydrogenase (phosphorylating): MB46_05060, MB46_09365.
4) D-Glyceraldehyde 3-phosphate <=> Glycerone phosphate (R01015, EC 5.3.1.1). Catalysed by triosephosphate isomerase (TIM): MB46_05070.
5) D-Glyceraldehyde 3-phosphate + Glycerone phosphate => D-Fructose 1,6-bisphosphate. D-Fructose 1,6-bisphosphate <=> Glycerone phosphate + D-Glyceraldehyde 3-phosphate (R01068, EC 4.1.2.13). Catalysed by fructose-bisphosphate aldolase, class II: MB46_01525, MB46_03145, MB46_14940.
6) D-Fructose 1,6-bisphosphate => D-Fructose 6-phosphate. D-Fructose 1,6-bisphosphate + H2O <=> D-Fructose 6-phosphate + Orthophosphate (R00762, EC 3.1.3.11). Catalysed by fructose-1,6-bisphosphatase II: MB46_02205.
7) D-Fructose 6-phosphate + D-Glyceraldehyde 3-phosphate <=> D-Erythrose 4-phosphate + D-Xylulose 5-phosphate (R01067, EC 2.2.1.1). Catalysed by transketolase: MB46_05105.
8) D-Erythrose 4-phosphate + Glycerone phosphate => Sedoheptulose 1,7-bisphosphate. Sedoheptulose 1,7-bisphosphate <=> Glycerone phosphate + D-Erythrose 4-phosphate (R01829, EC 4.1.2.13). Catalysed by fructose-bisphosphate aldolase, class II: MB46_01525, MB46_03145, MB46_14940.
9) From the product of step 7: D-Erythrose 4-phosphate + D-Fructose 6-phosphate => Sedoheptulose 7-phosphate + D-Glyceraldehyde 3-phosphate. Sedoheptulose 7-phosphate + D-Glyceraldehyde 3-phosphate <=> D-Erythrose 4-phosphate + D-Fructose 6-phosphate (R08575, EC 2.2.1.2). Catalysed by transaldolase: MB46_05100.
10) From the product of step 8: Sedoheptulose 1,7-bisphosphate => Sedoheptulose 7-phosphate. Reaction R01845. No gene is listed for this step.
11) Sedoheptulose 7-phosphate + D-Glyceraldehyde 3-phosphate <=> D-Ribose 5-phosphate + D-Xylulose 5-phosphate (R01641, EC 2.2.1.1). Catalysed by transketolase: MB46_05105.
12) D-Ribose 5-phosphate <=> D-Ribulose 5-phosphate (R01056, EC 5.3.1.6). Catalysed by ribose 5-phosphate isomerase B: MB46_13985, MB46_01295, MB46_09085.
13) From the product of step 11: D-Xylulose 5-phosphate => D-Ribulose 5-phosphate. D-Ribulose 5-phosphate <=> D-Xylulose 5-phosphate (R01529, EC 5.1.3.1). Catalysed by ribulose-phosphate 3-epimerase: MB46_07715.
14) D-Ribulose 5-phosphate => D-Ribulose 1,5-bisphosphate. Reaction R01523. No gene is listed for this step.

Modules complete in this genome:
* CAM (Crassulacean acid metabolism), dark (M00168)
